EMBL GEMs Bacillus campisalis SA2 6: Oxidative Phosphorylation
Organism: Bacillus campisalis SA2 6
19 reactions and 22 genes.
The model file names no subsystems; reactions are grouped by the subsystem or pathway that their identifiers have in BiGG, VMH, KEGG or MetaCyc, so a group may be only a fragment of its pathway.

1. Calcium transport via ABC system, EC 3.6.3.8
   ATP [cytosol] + H2O [cytosol] + Calcium [extracellular space] → ADP [cytosol] + Calcium [cytosol] + H+ [cytosol] + Phosphate [cytosol]
   Genes: WP_046526175.1

2. Formate dehydrogenase (quinone-8) (periplasm)
   2 H+ [cytosol] + Ubiquinone-8 [cytosol] + Formate [periplasm] → Ubiquinol-8 [cytosol] + CO2 [periplasm] + H+ [periplasm]
   Genes: WP_046523825.1 and WP_046523826.1

3. Glycerol-3-phosphate dehydrogenase (ubiquinone-8)
   Glycerol 3-phosphate + Ubiquinone-8 → Dihydroxyacetone phosphate + Ubiquinol-8  (cytosol)
   Genes: WP_046525555.1

4. Glucose dehydrogenase (ubiquinone-8 as acceptor) (periplasm)
   Ubiquinone-8 [cytosol] + D-Glucose [periplasm] + H2O [periplasm] → Ubiquinol-8 [cytosol] + D-Gluconate [periplasm] + H+ [periplasm]
   Genes: WP_046523841.1

5. L-Lactate dehydrogenase (ubiquinone), EC 1.1.2.3
   L-Lactate + Ubiquinone-8 → Pyruvate + Ubiquinol-8  (cytosol)
   Genes: WP_046523522.1 and WP_046523523.1 and WP_046523524.1

6. NADPH Quinone Reductase (Ubiquinone-8)
   H+ + NADPH + Ubiquinone-8 → NADP+ + Ubiquinol-8  (cytosol)
   Genes: WP_046524883.1

7. NAD transhydrogenase, EC 1.6.1.3
   NAD+ + NADPH → NADH + NADP+  (cytosol)
   Genes: WP_046523517.1

8. Nitrate reductase (Ubiquinol-8) (periplasm)
   2 H+ [cytosol] + Nitrate [cytosol] + Ubiquinol-8 [cytosol] → H2O [cytosol] + Nitrite [cytosol] + Ubiquinone-8 [cytosol] + 2 H+ [periplasm]

9. Nitrite Reductase (NADH), EC 1.7.1.4
   5 H+ + 3 NADH + Nitrite → 2 H2O + 3 NAD+ + Ammonium  (cytosol)
   Genes: WP_046524593.1 or (WP_046524512.1 and WP_046524513.1)

10. QRr
   H+ + NADPH + Ubiquinone → NADP+ + Ubiquinol  (cytosol)
   Genes: WP_046524476.1

11. Thioredoxin reductase (NADPH), EC 1.8.1.9
   H+ + NADPH + Oxidized thioredoxin → NADP+ + Reduced thioredoxin  (cytosol)
   Genes: WP_046522313.1 or WP_046522366.1 or WP_046522461.1 or WP_046522572.1 or WP_046523851.1 or WP_046523886.1 or WP_046526375.1

12. Dimethyl sulfoxide reductase (Demethylmenaquinol 8)
   2-Demethylmenaquinol 8 [cytosol] + Dimethyl sulfoxide [extracellular space] → 2-Demethylmenaquinone 8 [cytosol] + Dimethyl sulfide [extracellular space] + H2O [extracellular space]

13. Glycerol-3-phosphate dehydrogenase (demethylmenaquinone-8), EC 1.1.99.5
   2-Demethylmenaquinone 8 + Glycerol 3-phosphate → 2-Demethylmenaquinol 8 + Dihydroxyacetone phosphate  (cytosol)
   Genes: WP_046525555.1

14. Formate Dehydrogenase (menaquinone-8) (periplasm)
   2 H+ [cytosol] + Menaquinone 8 [cytosol] + Formate [periplasm] → Menaquinol 8 [cytosol] + CO2 [periplasm] + H+ [periplasm]
   Genes: WP_046523825.1 and WP_046523826.1

15. Nitrate reductase (Menaquinol-8) (periplasm)
   2 H+ [cytosol] + Menaquinol 8 [cytosol] + Nitrate [cytosol] → H2O [cytosol] + Menaquinone 8 [cytosol] + Nitrite [cytosol] + 2 H+ [periplasm]

16. Glycerol-3-phosphate dehydrogenase (menaquinone-8)
   Glycerol 3-phosphate + Menaquinone 8 → Dihydroxyacetone phosphate + Menaquinol 8  (cytosol)
   Genes: WP_046525555.1

17. L-Lactate dehydrogenase (menaquinone), EC 1.1.2.3
   L-Lactate + Menaquinone 8 → Menaquinol 8 + Pyruvate  (cytosol)
   Genes: WP_046523522.1 and WP_046523523.1 and WP_046523524.1

18. NADH dehydrogenase (menaquinone-8 & 0 protons)
   H+ + Menaquinone 8 + NADH → Menaquinol 8 + NAD+  (cytosol)
   Genes: WP_046523721.1

19. NADPH Quinone Reductase (Menaquinone-8)
   H+ + Menaquinone 8 + NADPH → Menaquinol 8 + NADP+  (cytosol)
   Genes: WP_046523721.1